Pathway: Quorum sensing - Fervidobacterium pennivorans
KEGG pathway fpe02024
Organism: Fervidobacterium pennivorans (Prokaryotes > Bacteria > Thermotogota > Fervidobacterium)
Projected from a reference pathway through KEGG orthologs, so not all of it need apply to this organism.
Class: Cellular Processes > Cellular community - prokaryotes

Genes:
Ferpe_0359: RNA-binding protein Hfq [K03666]
Ferpe_0633: amino acid/amide ABC transporter substrate-binding protein, HAAT family [K01999]
Ferpe_1258: amino acid/amide ABC transporter substrate-binding protein, HAAT family [K01999]
Ferpe_1497: amino acid/amide ABC transporter substrate-binding protein, HAAT family [K01999]
Ferpe_1498: amino acid/amide ABC transporter substrate-binding protein, HAAT family [K01999]
Ferpe_0630: amino acid/amide ABC transporter membrane protein 1, HAAT family [K01997]
Ferpe_1496: amino acid/amide ABC transporter membrane protein 1, HAAT family [K01997]
Ferpe_0629: ABC-type branched-chain amino acid transport system, permease component [K01998]
Ferpe_1495: amino acid/amide ABC transporter membrane protein 2, HAAT family [K01998]
Ferpe_0632: ABC-type branched-chain amino acid transport systems, ATPase component [K01995]
Ferpe_1494: amino acid/amide ABC transporter ATP-binding protein 1, HAAT family [K01995]
Ferpe_0631: amino acid/amide ABC transporter ATP-binding protein 2, HAAT family [K01996]
Ferpe_1493: amino acid/amide ABC transporter ATP-binding protein 2, HAAT family [K01996]
Ferpe_0797: diaminohydroxyphosphoribosylaminopyrimidine deaminase [K11752; EC 3.5.4.26, 1.1.1.193]
Ferpe_0304: ABC-type dipeptide transport system, periplasmic component [K02035]
Ferpe_0409: ABC-type dipeptide transport system, periplasmic component [K02035]
Ferpe_0761: ABC-type dipeptide transport system, periplasmic component [K02035]
Ferpe_1462: ABC-type dipeptide transport system, periplasmic component [K02035]
Ferpe_1837: ABC-type dipeptide transport system, periplasmic component [K02035]
Ferpe_2007: ABC-type dipeptide transport system, periplasmic component [K02035]
Ferpe_0408: ABC-type dipeptide/oligopeptide/nickel transport system, permease component [K02033]
Ferpe_0613: ABC-type dipeptide/oligopeptide/nickel transport system, permease component [K02033]
Ferpe_1461: ABC-type dipeptide/oligopeptide/nickel transport system, permease component [K02033]
Ferpe_1838: ABC-type dipeptide/oligopeptide/nickel transport system, permease component [K02033]
Ferpe_0407: ABC-type dipeptide/oligopeptide/nickel transport system, permease component [K02034]
Ferpe_0612: ABC-type dipeptide/oligopeptide/nickel transport system, permease component [K02034]
Ferpe_0687: ABC-type dipeptide/oligopeptide/nickel transport system, permease component [K02034]
Ferpe_1460: ABC-type dipeptide/oligopeptide/nickel transport system, permease component [K02034]
Ferpe_1839: ABC-type dipeptide/oligopeptide/nickel transport system, permease component [K02034]
Ferpe_0406: oligopeptide/dipeptide ABC transporter, ATP-binding protein [K02031]
Ferpe_1459: oligopeptide/dipeptide ABC transporter, ATP-binding protein [K02031]
Ferpe_1835: oligopeptide/dipeptide ABC transporter, ATP-binding protein [K02031]
Ferpe_0405: ATPase component of various ABC-type transport systems with duplicated ATPase domain [K02032]
Ferpe_1458: oligopeptide/dipeptide ABC transporter, ATP-binding protein [K02032]
Ferpe_1836: oligopeptide/dipeptide ABC transporter, ATP-binding protein [K02032]
Ferpe_1249: membrane protein insertase, YidC/Oxa1 family, C-terminal domain protein [K03217]
Ferpe_1165: subtilisin-like serine protease [K14645; EC 3.4.21.-]
Ferpe_1175: preprotein translocase, SecE subunit [K03073]
Ferpe_1921: protein translocase subunit secG [K03075]
Ferpe_1396: protein translocase subunit secY/sec61 alpha [K03076]
Ferpe_1761: protein translocase subunit yajC [K03210]
Ferpe_1630: preprotein translocase subunit SecA (ATPase, RNA helicase) [K03070; EC 7.4.2.8]
Ferpe_2041: signal recognition particle-docking protein FtsY [K03110]
Ferpe_0921: signal recognition particle subunit FFH/SRP54 (srp54) [K03106; EC 3.6.5.4]
